# Efferocytosis - Lemur catta (Ring-tailed lemur)
KEGG pathway lcat04148
Organism: Lemur catta (Ring-tailed lemur) (Eukaryotes > Animals > Mammals > Primates)
Derived from the reference map by orthology, which does not show that the pathway is active here.
Class: Cellular Processes > Transport and catabolism

Interactions and regulation (reference wiring, genes placed by orthology):
- CASP3 activates XKR9 group (XKR9, XKR7, XKR6, XKR4).
- CASP3 inhibits ATP8A1 group (ATP8A1, ATP8A2, ATP11C, ATP11B, ATP11A, 123649097 [DRS2]).
- XKR9 group binds BSG.
- XKR9 group changes state to Phosphatidylserine.
- Phosphatidylserine binds MFGE8, GAS6, PROS1, ADGRB1, TIMD4/HAVCR1/HAVCR2, AGER and STAB1/STAB2.
- MFGE8 binds ITGAV.
- ITGAV binds ITGB3/ITGB5.
- ITGB3/ITGB5 binds PTK2.
- PTK2 phosphorylates BCAR1.
- BCAR1 binds CRK/CRKL.
- CRK/CRKL activates DOCK1 by binding.
- DOCK1 activates RAC1.
- RAC1 activates ABCA1.
- GAS6 binds MERTK, AXL and TYRO3.
- MERTK indirectly activates MAPK1/MAPK3.
- MAPK1/MAPK3 indirectly induces expression of PTGS2 and ATP2A3/ATP2A2/ATP2A1.
- PTGS2 indirectly activates Prostaglandin E2.
- Prostaglandin E2 activates PTGER2/PTGER4.
- PTGER2/PTGER4 indirectly activates CREB1.
- CREB1 induces expression of TGFB1.
- ATP2A3/ATP2A2/ATP2A1 indirectly inhibits CAMK2D group (CAMK2D, CAMK2A, CAMK2B, CAMK2G).
- CAMK2D group phosphorylates MAPK14 group (MAPK14, MAPK13, MAPK12, MAPK11).
- MAPK14 group phosphorylates MAPKAPK2.
- MAPKAPK2 changes state to ALOX5 (phosphorylation).
- AXL binds ELMO1.
- ELMO1 binds DOCK1.
- TYRO3 binds ELMO1.
- PROS1 binds MERTK and TYRO3.
- ADGRB1 binds ELMO1.
- TIMD4/HAVCR1/HAVCR2 activates RAC1.
- AGER binds RAC1.
- STAB1/STAB2 binds GULP1.
- GULP1 activates RAC1.
- ATP8A1 group binds CDC50A/CDC50B/123648955 [TMEM30].
- ATP8A1 group changes state to Phosphatidylserine.
- ATP binds P2RY2/P2RY6/P2RY12.
- UTP binds P2RY2/P2RY6/P2RY12.
- Sphingosine 1-phosphate binds S1PR1.
- S1PR1 activates NFATC2 group (NFATC2, NFATC1, NFATC3, NFATC4).
- NFATC2 group induces expression of HIF1A/ARNT.
- HIF1A/ARNT induces expression of EPO.
- EPO binds EPOR.
- EPOR activates JAK2.
- JAK2 phosphorylates MAPK1/MAPK3.
- MAPK1/MAPK3 activates CEBPB.
- CEBPB induces expression of PPARG.
- PPARG binds RXRA.
- PPARG induces expression of MERTK, GAS6, MFGE8 and 123647627 [CD36]/123647628 [CD36].
- CX3CL1 binds CX3CR1.
- CX3CR1 indirectly induces expression of MERTK.
- THBS1 binds 123647627 [CD36]/123647628 [CD36].
- 123647627 [CD36]/123647628 [CD36] indirectly activates MAP2K1/MAP2K2.
- MAP2K1/MAP2K2 phosphorylates MAPK1/MAPK3.
- ANO6 group (ANO6, ANO3, ANO4, ANO5, ANO9) changes state to Phosphatidylserine.
- CALR/123636809 [CALR] binds LRP1 and C1QA/C1QB/C1QC.
- C1QA/C1QB/C1QC binds LRP1 and SCARF1.
- LRP1 binds GULP1.
- SCARF1 binds GULP1.
- CD47 binds SIRPB1/123622514 [SIRPA_B1_G].
- SIRPB1/123622514 [SIRPA_B1_G] activates PTPN6, PTPN11, SIGLEC10 and PECAM1.
- SIGLEC10 activates PTPN6 and PTPN11.
- PECAM1 activates PTPN6.
- PECAM1 binds PECAM1.
- ADAM17/ADAM10/ADAM9 inhibits MERTK.
- MEGF11/MEGF10 binds C1QA/C1QB/C1QC and GULP1.
- RAB5A/RAB5B/RAB5C binds TGFBRAP1 group (TGFBRAP1, VPS8, VPS11, VPS16, VPS18, VPS33A).
- S-Adenosyl-L-methionine activates DNMT3A.
- DNMT3A indirectly inhibits DUSP7 group (DUSP7, DUSP4, DUSP2, DUSP16, DUSP8, DUSP5).
- DUSP7 group inhibits MAPK1/MAPK3.
- NAD+ activates SIRT1.
- SIRT1 activates PBX1.
- PBX1 induces expression of IL10.
- SLC66A1 changes state to L-Arginine.
- VPS11 group (VPS11, VPS16, VPS18, VPS33A, VPS39, VPS41) binds RAB7A/RAB7B.
- LIPA activates NR1H3/NR1H2 and PPARD/PPARG.
- NR1H3/NR1H2 induces expression of ALOX15, ABCA1 and TGFB1.
- PLA2G15 activates PPARD/PPARG.

Genes:
- 123624276: cytochrome b-c1 complex subunit Rieske, mitochondrial [K00411; EC 7.1.1.8]
- ALOX15 (123621261): polyunsaturated fatty acid lipoxygenase ALOX15 [K00460; EC 1.13.11.33]
- ALOX5 (123650024): polyunsaturated fatty acid 5-lipoxygenase [K00461; EC 1.13.11.34]
- LIPA (123649703): lysosomal acid lipase/cholesteryl ester hydrolase isoform X1 [K01052; EC 3.1.1.13]
- CASP1 (123641767): caspase-1 isoform X1 [K01370; EC 3.4.22.36]
- ARG1 (123633263): arginase-1 [K01476; EC 3.5.3.1]
- ARG2 (123647643): arginase-2, mitochondrial [K01476; EC 3.5.3.1]
- ODC1 (123636594): ornithine decarboxylase [K01581; EC 4.1.1.17]
- CASP3 (123638644): caspase-3 isoform X1 [K02187; EC 3.4.22.56]
- PANX1 (123642209): pannexin-1 isoform X1 [K03443]
- PROS1 (123630627): protein S [K03908]
- C1QA (123634446): complement C1q subcomponent subunit A [K03986]
- C1QB (123634443): complement C1q subcomponent subunit B [K03987]
- C1QC (123634445): complement C1q subcomponent subunit C [K03988]
- CX3CR1 (123627001): CX3C chemokine receptor 1 [K04192]
- PTGER2 (123649164): prostaglandin E2 receptor EP2 subtype [K04259]
- PTGER4 (123648233): prostaglandin E2 receptor EP4 subtype [K04261]
- P2RY2 (123641063): P2Y purinoceptor 2 [K04269]
- P2RY6 (123641061): P2Y purinoceptor 6 [K04272]
- S1PR1 (123634959): sphingosine 1-phosphate receptor 1 [K04288]
- P2RY12 (123630182): P2Y purinoceptor 12 [K04298]
- MAP2K1 (123631625): dual specificity mitogen-activated protein kinase kinase 1 [K04368; EC 2.7.12.2]
- MAP2K2 (123633879): dual specificity mitogen-activated protein kinase kinase 2 [K04369; EC 2.7.12.2]
- MAPK1 (123626228): mitogen-activated protein kinase 1 [K04371; EC 2.7.11.24]
- MAPK3 (123632778): mitogen-activated protein kinase 3 isoform X1 [K04371; EC 2.7.11.24]
- RAC1 (123631548): ras-related C3 botulinum toxin substrate 1 [K04392]
- CASP7 (123649678): caspase-7 isoform X1 [K04397; EC 3.4.22.60]
- CRK (123620702): adapter molecule crk isoform X1 [K04438]
- CRKL (123626242): crk-like protein isoform X1 [K04438]
- MAPK14 (123632869): mitogen-activated protein kinase 14 isoform X1 [K04441; EC 2.7.11.24]
- MAPK13 (123632871): mitogen-activated protein kinase 13 [K04441; EC 2.7.11.24]
- MAPK12 (123640770): mitogen-activated protein kinase 12 [K04441; EC 2.7.11.24]
- MAPK11 (123640771): mitogen-activated protein kinase 11 isoform X1 [K04441; EC 2.7.11.24]
- MAPKAPK2 (123627136): MAP kinase-activated protein kinase 2 [K04443; EC 2.7.11.1]
- NFATC1 (123621580): nuclear factor of activated T-cells, cytoplasmic 1 isoform X1 [K04446]
- JAK2 (123646669): tyrosine-protein kinase JAK2 [K04447; EC 2.7.10.2]
- DUSP7 (123623206): dual specificity protein phosphatase 7 [K04459; EC 3.1.3.16, 3.1.3.48]
- DUSP4 (123626458): dual specificity protein phosphatase 4 [K04459; EC 3.1.3.16, 3.1.3.48]
- DUSP2 (123636474): dual specificity protein phosphatase 2 [K04459; EC 3.1.3.16, 3.1.3.48]
- DUSP16 (123639995): dual specificity protein phosphatase 16 [K04459; EC 3.1.3.16, 3.1.3.48]
- DUSP8 (123642970): dual specificity protein phosphatase 8 [K04459; EC 3.1.3.16, 3.1.3.48]
- DUSP5 (123649926): dual specificity protein phosphatase 5 [K04459; EC 3.1.3.16, 3.1.3.48]
- PPARD (123632848): peroxisome proliferator-activated receptor delta [K04504]
- CAMK2D (123627700): calcium/calmodulin-dependent protein kinase type II subunit delta isoform X1 [K04515; EC 2.7.11.17]
- CAMK2A (123638072): calcium/calmodulin-dependent protein kinase type II subunit alpha [K04515; EC 2.7.11.17]
- CAMK2B (123647608): calcium/calmodulin-dependent protein kinase type II subunit beta isoform X1 [K04515; EC 2.7.11.17]
- CAMK2G (123650285): calcium/calmodulin-dependent protein kinase type II subunit gamma isoform X1 [K04515; EC 2.7.11.17]
- LRP1 (123639616): prolow-density lipoprotein receptor-related protein 1 isoform X1 [K04550]
- ADGRB1 (123644773): adhesion G protein-coupled receptor B1 [K04596]
- SPHK1 (123620485): sphingosine kinase 1 isoform X1 [K04718; EC 2.7.1.91]
- SPHK2 (123623864): sphingosine kinase 2 isoform X1 [K04718; EC 2.7.1.91]
- EPOR (123634704): erythropoietin receptor [K05079]
- AXL (123624081): tyrosine-protein kinase receptor UFO isoform X1 [K05115; EC 2.7.10.1]
- TYRO3 (123628570): tyrosine-protein kinase receptor TYRO3 isoform X1 [K05116; EC 2.7.10.1]
- MERTK (123637178): tyrosine-protein kinase Mer [K05117; EC 2.7.10.1]
- EPO (123631644): erythropoietin isoform X1 [K05437]
- IL10 (123627137): interleukin-10 isoform X1 [K05443]
- GAS6 (123648828): growth arrest-specific 6 [K05464]
- CX3CL1 (123625287): fractalkine [K05508]
- ABCA1 (123646642): phospholipid-transporting ATPase ABCA1 [K05641]
- PTPN6 (123640090): tyrosine-protein phosphatase non-receptor type 6 isoform X1 [K05697; EC 3.1.3.48]
- PTK2 (123644599): focal adhesion kinase 1 isoform X1 [K05725; EC 2.7.10.2]
- BCAR1 (123625428): breast cancer anti-estrogen resistance protein 1 isoform X1 [K05726]
- ATP2A3 (123620633): sarcoplasmic/endoplasmic reticulum calcium ATPase 3 isoform X1 [K05853; EC 7.2.2.10]
- ATP2A2 (123626067): sarcoplasmic/endoplasmic reticulum calcium ATPase 2 isoform X1 [K05853; EC 7.2.2.10]
- ATP2A1 (123632523): sarcoplasmic/endoplasmic reticulum calcium ATPase 1 [K05853; EC 7.2.2.10]
- CREB1 (123644073): cyclic AMP-responsive element-binding protein 1 isoform X1 [K05870]
- ADAM17 (123636584): disintegrin and metalloproteinase domain-containing protein 17 isoform X1 [K06059; EC 3.4.24.86]
- PLA2G15 (123625175): phospholipase A2 group XV isoform X1 [K06129; EC 3.1.1.5]
- 123647627: platelet glycoprotein 4 [K06259]
- 123647628: platelet glycoprotein 4-like [K06259]
- CD47 (123630573): leukocyte surface antigen CD47 isoform X1 [K06266]
- PECAM1 (123620530): platelet endothelial cell adhesion molecule isoform X1 [K06471]
- ITGAV (123643975): integrin alpha-V isoform X1 [K06487]
- ITGB3 (123620572): integrin beta-3 isoform X1 [K06493]
- BSG (123632166): basigin isoform X1 [K06535]
- SIRPB1 (123622180): signal-regulatory protein beta-1 isoform X1 [K06551]
- 123622514: tyrosine-protein phosphatase non-receptor type substrate 1-like isoform X1 [K06551]
- ITGB5 (123630462): integrin beta-5 [K06588]
- ADAM10 (123623265): disintegrin and metalloproteinase domain-containing protein 10 [K06704; EC 3.4.24.81]
- SIGLEC10 (123624611): sialic acid binding Ig-like lectin 10 [K06749]
- ADAM9 (123626661): disintegrin and metalloproteinase domain-containing protein 9 [K06834; EC 3.4.24.-]
- PTPN11 (123626029): tyrosine-protein phosphatase non-receptor type 11 isoform X1 [K07293; EC 3.1.3.48]
- SLC2A1 (123634267): solute carrier family 2, facilitated glucose transporter member 1 [K07299]
- RAB14 (123646266): ras-related protein Rab-14 [K07881]
- RAB5A (123628394): ras-related protein Rab-5A isoform X1 [K07887]
- RAB5B (123639672): ras-related protein Rab-5B [K07888]
- RAB5C (123620954): ras-related protein Rab-5C [K07889]
- RAB7A (123625652): LOW QUALITY PROTEIN: ras-related protein Rab-7a [K07897; EC 3.6.5.2]
- RAB7B (123627121): ras-related protein Rab-7b [K07898]
- RAB17 (123643236): ras-related protein Rab-17 [K07909]
- 123636809: calreticulin [K08057]
- CALR (123637304): calreticulin [K08057]
- 123635051: monocarboxylate transporter 1-like isoform X1 [K08179]
- SLC16A1 (123635055): monocarboxylate transporter 1 [K08179]
- HIF1A (123648307): hypoxia-inducible factor 1-alpha isoform X1 [K08268]
- GPR132 (123643688): G protein-coupled receptor 132 [K08426]
- RXRA (123645800): retinoic acid receptor RXR-alpha isoform X1 [K08524]
- PPARG (123638104): peroxisome proliferator-activated receptor gamma isoform X1 [K08530]
- NR1H2 (123623782): oxysterols receptor LXR-beta isoform X1 [K08535]
- NR1H3 (123642670): oxysterols receptor LXR-alpha [K08536]
- CPT1A (123642811): carnitine O-palmitoyltransferase 1, liver isoform [K08765; EC 2.3.1.21]
- ARNT (123633914): aryl hydrocarbon receptor nuclear translocator isoform X1 [K09097]
- PBX1 (123634923): pre-B-cell leukemia transcription factor 1 isoform X1 [K09355]
- CEBPB (123622718): CCAAT/enhancer-binding protein beta [K10048]
- CH25H (123650050): cholesterol 25-hydroxylase [K10223; EC 1.14.99.38]
- SIRT1 (123649770): NAD-dependent protein deacetylase sirtuin-1 isoform X1 [K11411; EC 2.3.1.286]
- PTGS2 (123626853): prostaglandin G/H synthase 2 [K11987; EC 1.14.99.1]
- ELMO1 (123647339): engulfment and cell motility protein 1 [K12366]
- 123633293: serine/threonine-protein kinase Sgk1 isoform X1 [K13302; EC 2.7.11.1]
- TGFB1 (123624079): transforming growth factor beta-1 proprotein isoform X1 [K13375]
- DOCK1 (123650394): dedicator of cytokinesis protein 1 isoform X1 [K13708]
- ATP8A1 (123624130): phospholipid-transporting ATPase IA isoform X1 [K14802; EC 7.6.2.1]
- 123649097: phospholipid-transporting ATPase IB-like [K14802; EC 7.6.2.1]
- ATP8A2 (123649178): phospholipid-transporting ATPase IB isoform X1 [K14802; EC 7.6.2.1]
- PLA2G6 (123639261): 85/88 kDa calcium-independent phospholipase A2 isoform X1 [K16343; EC 3.1.1.4]
- THBS1 (123621930): thrombospondin-1 [K16857]
- MFGE8 (123645154): lactadherin isoform X1 [K17253]
- NFATC2 (123622732): nuclear factor of activated T-cells, cytoplasmic 2 [K17332]
- NFATC3 (123625176): nuclear factor of activated T-cells, cytoplasmic 3 isoform X1 [K17333]
- NFATC4 (123650673): nuclear factor of activated T-cells, cytoplasmic 4 isoform X1 [K17334]
- DNMT3A (123636676): DNA (cytosine-5)-methyltransferase 3A isoform X1 [K17398; EC 2.1.1.37]
- STAB2 (123639369): stabilin-2 [K19013]
- STAB1 (123623188): stabilin-1 [K19020]
- ANO5 (123642085): anoctamin-5 [K19480]
- ANO3 (123642531): anoctamin-3 [K19498]
- ANO4 (123639392): anoctamin-4 [K19499]
- ANO6 (123639832): anoctamin-6 [K19500]
- ANO9 (123642976): anoctamin-9 [K19503]
- CPT1B (123640744): carnitine O-palmitoyltransferase 1, muscle isoform isoform X1 [K19523; EC 2.3.1.21]
- CPT1C (123623808): LOW QUALITY PROTEIN: carnitine O-palmitoyltransferase 1, brain isoform [K19524; EC 2.3.1.21]
- AGER (123631780): advanced glycosylation end product-specific receptor isoform X1 [K19722]
- TGFBRAP1 (123637284): transforming growth factor-beta receptor-associated protein 1 isoform X1 [K20177]
- VPS8 (123630342): vacuolar protein sorting-associated protein 8 homolog isoform X1 [K20178]
- VPS11 (123641494): vacuolar protein sorting-associated protein 11 homolog [K20179]
- VPS16 (123622527): vacuolar protein sorting-associated protein 16 homolog isoform X1 [K20180]
- VPS18 (123626753): vacuolar protein sorting-associated protein 18 homolog [K20181]
- VPS33A (123626077): vacuolar protein sorting-associated protein 33A isoform X1 [K20182]
- VPS39 (123630149): vam6/Vps39-like protein [K20183]
- VPS41 (123647683): vacuolar protein sorting-associated protein 41 homolog isoform X1 [K20184]
- HAVCR1 (123638025): hepatitis A virus cellular receptor 1 isoform X1 [K20413]
- HAVCR2 (123638748): hepatitis A virus cellular receptor 2 [K20414]
- GULP1 (123643254): PTB domain-containing engulfment adapter protein 1 isoform X1 [K23285]
- SLC66A1 (123635906): lysosomal amino acid transporter 1 homolog [K23678]
- MEGF11 (123631561): multiple epidermal growth factor-like domains protein 11 isoform X1 [K24068]
- MEGF10 (123648297): multiple epidermal growth factor-like domains protein 10 [K24068]
- SCARF1 (123620689): scavenger receptor class F member 1 [K24318]
- XKR7 (123622838): XK-related protein 4/6/7 [K26811]
- XKR6 (123626538): XK-related protein 4/6/7 [K26811]
- XKR4 (123644614): XK-related protein 4/6/7 [K26811]
- XKR9 (123644540): XK-related protein 9 [K26814]
- ATP11C (123628890): phospholipid-transporting ATPase IG isoform X1 [K26934; EC 7.6.2.1]
- ATP11B (123630304): phospholipid-transporting ATPase IF isoform X1 [K26934; EC 7.6.2.1]
- ATP11A (123649426): phospholipid-transporting ATPase IH isoform X1 [K26934; EC 7.6.2.1]
- CDC50A (123633006): cell cycle control protein 50 [K26935]
- CDC50B (123648340): cell cycle control protein 50 [K26935]
- 123648955: cell cycle control protein 50 [K26935]
- TIMD4 (123638889): T-cell immunoglobulin and mucin domain-containing protein 4 [K26936]
